Organism: Bifidobacterium actinocoloniiforme DSM 22766. Proteins placed by automatic annotation (unreviewed entries).

Sub-pathway: AMP from ADP
Step 1 of 1: adenylate kinase (EC 2.7.4.3). Genes: adk (BACT_0250, A0A086YYR8)
  AMP + ATP = 2 ADP [RHEA:12973]

Sub-pathway: AMP from adenine
Step 1 of 1: adenine phosphoribosyltransferase (EC 2.4.2.7). Genes: apt (BACT_0720, A0A086Z0G8)
  AMP + diphosphate = 5-phospho-alpha-D-ribose 1-diphosphate + adenine [RHEA:16609]

Pathway: AMP biosynthesis via salvage pathway (purine metabolism) in Bifidobacterium actinocoloniiforme DSM 22766.
